EMBL GEMs Streptomyces qinglanensis CGMCC 4 6825: Threonine and Lysine Metabolism
Organism: Streptomyces qinglanensis CGMCC 4 6825
13 reactions and 19 genes.
The model file names no subsystems; reactions are grouped by the subsystem or pathway that their identifiers have in BiGG, VMH, KEGG or MetaCyc, so a group may be only a fragment of its pathway.

1. Aspartate kinase (ASPK), EC 2.7.2.4
   L-Aspartate + ATP <=> 4-Phospho-L-aspartate + ADP  (cytosol)
   Genes: WP_019354760.1

2. Aspartate-semialdehyde dehydrogenase (ASAD), EC 1.2.1.11
   L-Aspartate 4-semialdehyde + NADP+ + Phosphate <=> 4-Phospho-L-aspartate + H+ + NADPH  (cytosol)
   Genes: WP_075000582.1

3. L-allo-threonine dehydrogenase (ATHRDHr), EC 1.1.1.381
   L-Allo-threonine + NADP+ <=> L-2-Amino-3-oxobutanoate + H+ + NADPH  (cytosol)
   Genes: WP_074999548.1

4. Homoserine dehydrogenase (NADPH) (HSDy), EC 1.1.1.3
   L-Homoserine + NADP+ <=> L-Aspartate 4-semialdehyde + H+ + NADPH  (cytosol)
   Genes: WP_075002028.1

5. Dihydrodipicolinate synthase (DHDPS)
   L-Aspartate 4-semialdehyde + Pyruvate => 2,3-Dihydrodipicolinate + H+ + 2 H2O  (cytosol)
   Genes: WP_074998219.1 or WP_075002576.1

6. Dihydrodipicolinate reductase (NADPH) (DHDPRy), EC 1.3.1.26
   2,3-Dihydrodipicolinate + H+ + NADPH => NADP+ + 2,3,4,5-Tetrahydrodipicolinate  (cytosol)
   Genes: WP_075002571.1

7. Tetrahydrodipicolinate succinylase (THDPS), EC 2.3.1.117
   H2O + Succinyl-CoA + 2,3,4,5-Tetrahydrodipicolinate => CoA + N-Succinyl-2-L-amino-6-oxoheptanedioate  (cytosol)
   Genes: WP_074998101.1 or WP_079172154.1

8. Succinyldiaminopimelate transaminase (SDPTA), EC 2.6.1.17
   2-Oxoglutarate + N-Succinyl-LL-2,6-diaminoheptanedioate <=> L-Glutamate + N-Succinyl-2-L-amino-6-oxoheptanedioate  (cytosol)
   Genes: WP_074999261.1 or WP_075001707.1

9. Homoserine kinase (HSK), EC 2.7.1.39
   ATP + L-Homoserine => ADP + H+ + O-Phospho-L-homoserine  (cytosol)
   Genes: WP_075001961.1

10. Threonine synthase (THRS), EC 4.2.3.1
   H2O + O-Phospho-L-homoserine => Phosphate + L-Threonine  (cytosol)
   Genes: WP_075001962.1 or WP_075003287.1

11. Succinyl-diaminopimelate desuccinylase (SDPDS), EC 3.5.1.18
   H2O + N-Succinyl-LL-2,6-diaminoheptanedioate => LL-2,6-Diaminoheptanedioate + Succinate  (cytosol)
   Genes: WP_075000764.1 or WP_075001704.1

12. Diaminopimelate epimerase (DAPE), EC 5.1.1.7
   LL-2,6-Diaminoheptanedioate <=> Meso-2,6-Diaminoheptanedioate  (cytosol)
   Genes: WP_075003425.1

13. Diaminopimelate decarboxylase (DAPDC), EC 4.1.1.20
   Meso-2,6-Diaminoheptanedioate + H+ => CO2 + L-Lysine  (cytosol)
   Genes: WP_074999873.1 or WP_075001963.1

Genes: WP_075000582.1, WP_019354760.1, WP_074999548.1, WP_074999873.1, WP_075001963.1, WP_075003425.1, WP_075002571.1, WP_074998219.1, WP_075002576.1, WP_075002028.1, WP_075001961.1, WP_075000764.1, WP_075001704.1, WP_074999261.1, WP_075001707.1, WP_074998101.1, WP_079172154.1, WP_075001962.1, WP_075003287.1